GMP biosynthesis in Flavobacterium hydrocarbonoxydans

Class: Purine metabolism. Proteins placed by automatic annotation (unreviewed entries).

Sub-pathway: GMP from XMP (L-Gln route)
Step 1 of 1: GMP synthase (glutamine-hydrolyzing) (EC 6.3.5.2). Genes: guaA (GON26_13200, A0A6I4NUF6)
  XMP + L-glutamine + ATP + H2O = GMP + L-glutamate + AMP + diphosphate + 2 H(+) [RHEA:11680]
